N-acetylneuraminate metabolism in Parambassis ranga

Class: Amino-sugar metabolism. Proteins placed by automatic annotation (unreviewed entries).

Member: N-acylneuraminate cytidylyltransferase (EC 2.7.7.43). Genes: LOC114436140 (A0A6P7IGI4)
  an N-acylneuraminate + CTP = a CMP-N-acyl-beta-neuraminate + diphosphate [RHEA:11344]
Member: CMP-N-acetylneuraminate monooxygenase (EC 1.14.18.2). Genes: cmah (A0A6P7I152)
  CMP-N-acetyl-beta-neuraminate + 2 Fe(II)-[cytochrome b5] + O2 + 2 H(+) = CMP-N-glycoloyl-beta-neuraminate + 2 Fe(III)-[cytochrome b5] + H2O [RHEA:16145]
